One subsystem of 2853160.3 (emmamglass/ProbioticsAndWomensHealth), a genome-scale metabolic model of Streptococcus vulneris: 8 reactions and 14 genes.
The model file names no subsystems; reactions are grouped by the subsystem or pathway that their identifiers have in BiGG, VMH, KEGG or MetaCyc, so a group may be only a fragment of its pathway.
The model names genes by KEGG entries, such as ccb:Clocel_2069. These are probably homologs, not this organism's own genes.

- (R)-S-Lactoylglutathione + H2O <=> D-Lactate + GSH + H+ in the cytosol. Glyoxalase Ii (EC 3.1.2.6), encoded by ccb:Clocel_2069 or lao:AOX59_05330 or vig:BKP57_10295 or sgw:D7D53_01275 or phx:KGNDJEFE_00345.
- (R)-S-Lactoylglutathione <=> 2-Oxopropanal + GSH in the cytosol. (R)-S-Lactoylglutathione methylglyoxal-lyase (isomerizing) (EC 4.4.1.5), encoded by bmyc:DJ92_3696 or ppi:YSA_06744 or smb:smi_0962.
- O2 + Phosphate + Pyruvate + H+ => Acetylphosphate + CO2 + H2O2 in the cytosol. Pyruvate:oxygen 2-oxidoreductase (phosphorylating) (EC 1.2.3.3), encoded by stv:V470_06770.
- H2O + Acetylphosphate => Phosphate + Acetate + H+ in the cytosol. Acylphosphatase (EC 3.6.1.7), encoded by spn:SP_1974.
- H2O + ATP + Pyruvate => Phosphate + AMP + Phosphoenolpyruvate + 3 H+ in the cytosol. ATP:pyruvate, water phosphotransferase (EC 2.7.9.2), encoded by dly:Dehly_0790.
- H2O + CO2 + Phosphoenolpyruvate <=> Phosphate + Oxaloacetate + H+ in the cytosol. Phosphoenolpyruvate Carboxylase (EC 4.1.1.31), encoded by sgw:D7D53_03420.
- NTP + Pyruvate <=> NDP + Phosphoenolpyruvate + H+ in the cytosol. NTP:pyruvate O2-phosphotransferase (EC 2.7.1.40), encoded by sgw:D7D53_03505.
- CoA + Pyruvate <=> Acetyl-CoA + Formate in the cytosol. Pyruvate Formate Lyase (EC 2.3.1.54), encoded by std:SPPN_02830.

Subsystem: Pyruvate metabolism